Cell Cycle Checkpoints

Organism: Danio rerio
Source: Reactome R-DRE-69620; GO: cell cycle checkpoint signaling (GO:0000075)

Inferred computationally, by protein orthology, from the curated human pathway; names of forms and residue numbers follow that pathway's proteins.

References, PMID: 33279370, 17136506, 36471053, 26254915, 10229703, 35860005

Parent pathway: Cell Cycle
Sub-pathways:
- Mitotic Spindle Checkpoint
- G2/M Checkpoints
- G1/S DNA Damage Checkpoints

Members (sub-pathways included) (184): A0A0N4SUD2, A0A0R4IT14, A0A8M9PSF9, A8E7N8, E7F2X0, E7FCV0, F1QTT7, F6NJG8, U3JAH9, adrm1, ahctf1, anapc1, anapc10, anapc11, anapc15, anapc2, anapc7, atm, atrip, aurkb, b9d2, brip1, bub1, bub1ba, ccna1, ccna2, ccnb1, ccnb2, ccne1, ccne2, cdc16, cdc20, cdc23, cdc25b, cdc26, cdc27, cdca8, cdk1, cdk2, cdkn1ba, cenpe, cenpf, cenph, cenpi, cenpl, cenpm, cenpn, cenpo, cenpp, cenps, clasp2, cop1, csnk1a1, csnk1e, cul1a, dsn1, dync1i2a, dync1li1, dync1li2, dynll2b, ercc6l, gsk3bb, kat5a, kif18a, kif2c, mad1l1, mad2l1, mapk11, mapk14a, mapk14b, mapre1a, mdm2, mdm4, mis12, mre11a, nbn, ndc80, nde1, ndel1b, nsl1, nudc, nuf2, nup107, nup133, nup160, nup37, nup43, nup85, nup98, pafah1b1a, phf20a, pkmyt1, plk1, plk3, pmf1, ppp1cc, ppp2caa, ppp2cb, ppp2r1ba, ppp2r1bb, ppp2r5b, ppp2r5cb, ppp2r5d, ppp2r5eb, psma1, psma2a, psma2b, psma3, psma4, psma5, psma6a, psmb1, psmb13a, psmb2, psmb3, psmb5, psmb6, psmc1a, psmc2, psmc3, psmc4, psmc5, psmc6, psmd1, psmd11b, psmd12, psmd13, psmd14, psmd3, psmd6, psmd7, psmd8, rad1, rad17, rad50, rad9a, rad9b, rangap1a, rbbp8, rbx1, rcc2, rfc3, rfc4, rfc5, rhno1, rmi1, rmi2, rpa1, rpa2, rpa3, rps27.2, rps27a, sec13, seh1l, sgo1, sgo2, si:ch211-161h7.4, ska1, ska2, skp1, spc24, spc25, spdl1, taok1b, top3a, topbp1, tp53, uba52, ubc, ube2d1b, ube2e2, ube2s, wee1, xpo1b, ywhaba, ywhabb, ywhae1, ywhag1, ywhag2, ywhah, ywhaqa, ywhaqb, zw10, zwilch